MapMan bin: Coenzyme metabolism > FMN/FAD biosynthesis > pyrimidine phosphatase *(PyrP2)
Species: Solanum tuberosum
Database: MapMan bin assignment (Mercator4 v7, UniTato)
Identifier: 7.10.6
Parent bin: Coenzyme metabolism > FMN/FAD biosynthesis

Genes assigned to this bin (1):
- Soltu.DM.08G027780
